KDO(2)-lipid A biosynthesis in Aeromonas salmonicida subsp. pectinolytica 34mel

Class: Glycolipid biosynthesis. Proteins placed by automatic annotation (unreviewed entries).

Sub-pathway: KDO(2)-lipid A from CMP-3-deoxy-D-manno-octulosonate and lipid IV(A)
Step 3 of 4: Kdo2-lipid IVA acyltransferase (EC 2.3.1.241). Genes: lpxL (Asalp_39480, T0P811)
  an alpha-Kdo-(2->4)-alpha-Kdo-(2->6)-lipid IVA + a fatty acyl-[ACP] = an alpha-Kdo-(2->4)-alpha-Kdo-(2->6)-(acyl)-lipid IVA + holo-[ACP] [RHEA:69396]
Step 4 of 4: acyl-Kdo2-lipid IVA acyltransferase (EC 2.3.1.243). Genes: msbB2 (Asalp_27150, T0QT28), msbB1 (Asalp_27160, A0A2D1QHK2)
  an alpha-Kdo-(2->4)-alpha-Kdo-(2->6)-(acyl)-lipid IVA + a fatty acyl-[ACP] = an alpha-Kdo-(2->4)-alpha-Kdo-(2->6)-lipid A + holo-[ACP] [RHEA:69400]

Not placed at a step:
Other members. Genes: acpP1 (Asalp_24960, T0PDE2)
